Cabp1
Organism: Mus musculus (translated from human by orthology)
Identifier: Q9JLK7
Protein name: Calcium-binding protein 1

Regulation collected from pathway and interaction resources:
1. Csnk2a1 (Casein kinase II subunit alpha) acts on Cabp1 [PhosphoSite; PMID 14685260]
2. Csnk2a2 (Casein kinase II subunit alpha') acts on Cabp1 [HPRD, PhosphoPoint, PhosphoSite, iPTMnet; PMID 14685260]
3. Phosphorylation at Ser120 by Csnk2a1 [KEA; PMID 14685260]; Csnk2a2 [KEA; PMID 14685260]
4. Phosphorylation at Ser180 by Csnk2a1 [KEA; PMID 14685260]; Csnk2a2 [KEA; PMID 14685260]
5. Binding partners, no direction known: Cacna1a [BioGRID, HPRD, Lit-BM-17; PMID 11865310, 14570872]; Cacna1c [DIP, HINT, HPRD, SPIKE; PMID 21134641, 15140941, 17145710]; Itpr1 [HINT, HPRD; PMID 12032348, 14685260, 14570872]; Vdr [KEGG]